GMP biosynthesis in Corynebacterium provencense

Class: Purine metabolism. Proteins placed by automatic annotation (unreviewed entries).

Sub-pathway: GMP from XMP (L-Gln route)
Step 1 of 1: GMP synthase (glutamine-hydrolyzing) (EC 6.3.5.2). Genes: guaA (Csp1_06880, A0A2Z3YN22)
  XMP + L-glutamine + ATP + H2O = GMP + L-glutamate + AMP + diphosphate + 2 H(+) [RHEA:11680]
